Organism: Mus musculus
Source: Rat Genome Database disease ontology annotations
Evidence codes: ISO sequence orthology

Genes annotated directly (3):
- Scnn1a (sodium channel, nonvoltage-gated 1 alpha): ISO from OMIM; ISO from ClinVar PMID:10403853
- Scnn1b (sodium channel, nonvoltage-gated 1 beta): ISO from ClinVar PMID:15661075
- Scnn1g (sodium channel, nonvoltage-gated 1 gamma): ISO from ClinVar PMID:10391210

Disease: Pseudohypoaldosteronism Type IB1, Autosomal Recessive
Identifier: DOID:9006963
Synonyms: PHA1B1
Parent terms: is a autosomal recessive pseudohypoaldosteronism type 1
